Cell Envelope Biosynthesis in Flagellimonas eckloniae DOKDO 007
Subsystem of EMBL GEMs Flagellimonas eckloniae DOKDO 007, a genome-scale metabolic model of Flagellimonas eckloniae DOKDO 007. It holds 105 reactions and 39 genes.
The model file names no subsystems; reactions are grouped by the subsystem or pathway that their identifiers have in BiGG, VMH, KEGG or MetaCyc, so a group may be only a fragment of its pathway.

1. 3-oxoacyl-[acyl-carrier-protein] reductase (n-C4:0), EC 1.1.1.100
   Acetoacetyl-ACP + H+ + NADPH ⇌ (3R)-3-Hydroxyacyl-[acyl-carrier protein] + NADP+  (cytosol)
   Genes: WP_055392720.1 or WP_055393423.1 or WP_055393912.1 or WP_055396000.1 or WP_055396940.1 or WP_055397457.1 or WP_055397695.1

2. 3-hydroxyacyl-[acyl-carrier-protein] dehydratase (n-C4:0), EC 4.2.1.58
   (3R)-3-Hydroxyacyl-[acyl-carrier protein] → But-2-enoyl-[acyl-carrier protein] + H2O  (cytosol)

3. Enoyl-[acyl-carrier-protein] reductase (NADH) (n-C4:0), EC 2.3.1.-
   But-2-enoyl-[acyl-carrier protein] + H+ + NADH → Butyryl-ACP (n-C4:0ACP) + NAD+  (cytosol)
   Genes: WP_055392423.1 or WP_055393292.1

4. 3-oxoacyl-[acyl-carrier-protein] synthase (n-C6:0), EC 2.3.1.86
   Butyryl-ACP (n-C4:0ACP) + H+ + Malonyl-[acyl-carrier protein] → 3-Oxohexanoyl-[acyl-carrier protein] + Acyl carrier protein + CO2  (cytosol)
   Genes: WP_055393547.1 or WP_055396021.1

5. 3-oxoacyl-[acyl-carrier-protein] reductase (n-C6:0), EC 2.3.1.86
   3-Oxohexanoyl-[acyl-carrier protein] + H+ + NADPH ⇌ (R)-3-Hydroxyhexanoyl-[acyl-carrier protein] + NADP+  (cytosol)
   Genes: WP_055392720.1 or WP_055393423.1 or WP_055393912.1 or WP_055396000.1 or WP_055396940.1 or WP_055397457.1 or WP_055397695.1

6. 3-hydroxyacyl-[acyl-carrier-protein] dehydratase (n-C6:0), EC 4.2.1.59
   (R)-3-Hydroxyhexanoyl-[acyl-carrier protein] → H2O + Trans-Hex-2-enoyl-[acyl-carrier protein]  (cytosol)

7. Enoyl-[acyl-carrier-protein] reductase (NADH) (n-C6:0), EC 2.3.1.-
   H+ + NADH + Trans-Hex-2-enoyl-[acyl-carrier protein] → Hexanoyl-ACP (n-C6:0ACP) + NAD+  (cytosol)
   Genes: WP_055392423.1 or WP_055393292.1

8. 3-oxoacyl-[acyl-carrier-protein] synthase (n-C8:0), EC 2.3.1.86
   H+ + Hexanoyl-ACP (n-C6:0ACP) + Malonyl-[acyl-carrier protein] → 3-Oxooctanoyl-[acyl-carrier protein] + Acyl carrier protein + CO2  (cytosol)
   Genes: WP_055393547.1 or WP_055396021.1

9. 3-oxoacyl-[acyl-carrier-protein] reductase (n-C8:0), EC 2.3.1.86
   3-Oxooctanoyl-[acyl-carrier protein] + H+ + NADPH ⇌ (R)-3-Hydroxyoctanoyl-[acyl-carrier protein] + NADP+  (cytosol)
   Genes: WP_055392720.1 or WP_055393423.1 or WP_055393912.1 or WP_055396000.1 or WP_055396940.1 or WP_055397457.1 or WP_055397695.1

10. 3-hydroxyacyl-[acyl-carrier-protein] dehydratase (n-C8:0), EC 4.2.1.59
   (R)-3-Hydroxyoctanoyl-[acyl-carrier protein] → H2O + Trans-Oct-2-enoyl-[acyl-carrier protein]  (cytosol)

11. Enoyl-[acyl-carrier-protein] reductase (NADH) (n-C8:0), EC 2.3.1.-
   H+ + NADH + Trans-Oct-2-enoyl-[acyl-carrier protein] → NAD+ + Octanoyl-ACP (n-C8:0ACP)  (cytosol)
   Genes: WP_055392423.1 or WP_055393292.1

12. 3-oxoacyl-[acyl-carrier-protein] synthase (n-C10:0), EC 2.3.1.86
   H+ + Malonyl-[acyl-carrier protein] + Octanoyl-ACP (n-C8:0ACP) → 3-Oxodecanoyl-[acyl-carrier protein] + Acyl carrier protein + CO2  (cytosol)
   Genes: WP_055393547.1 or WP_055396021.1

13. 3-oxoacyl-[acyl-carrier-protein] reductase (n-C10:0), EC 2.3.1.86
   3-Oxodecanoyl-[acyl-carrier protein] + H+ + NADPH ⇌ (R)-3-Hydroxydecanoyl-[acyl-carrier protein] + NADP+  (cytosol)
   Genes: WP_055392720.1 or WP_055393423.1 or WP_055393912.1 or WP_055396000.1 or WP_055396940.1 or WP_055397457.1 or WP_055397695.1

14. 3-hydroxyacyl-[acyl-carrier-protein] dehydratase (n-C10:0), EC 4.2.1.59
   (R)-3-Hydroxydecanoyl-[acyl-carrier protein] → H2O + Trans-Dec-2-enoyl-[acyl-carrier protein]  (cytosol)

15. Enoyl-[acyl-carrier-protein] reductase (NADH) (n-C10:0), EC 2.3.1.-
   H+ + NADH + Trans-Dec-2-enoyl-[acyl-carrier protein] → Decanoyl-ACP (n-C10:0ACP) + NAD+  (cytosol)
   Genes: WP_055392423.1 or WP_055393292.1

16. 3-oxoacyl-[acyl-carrier-protein] synthase (n-C12:0), EC 2.3.1.86
   Decanoyl-ACP (n-C10:0ACP) + H+ + Malonyl-[acyl-carrier protein] → 3-Oxododecanoyl-[acyl-carrier protein] + Acyl carrier protein + CO2  (cytosol)
   Genes: WP_055393547.1 or WP_055396021.1

17. 3-oxoacyl-[acyl-carrier-protein] reductase (n-C12:0), EC 2.3.1.86
   3-Oxododecanoyl-[acyl-carrier protein] + H+ + NADPH ⇌ (R)-3-Hydroxydodecanoyl-[acyl-carrier protein] + NADP+  (cytosol)
   Genes: WP_055392720.1 or WP_055393423.1 or WP_055393912.1 or WP_055396000.1 or WP_055396940.1 or WP_055397457.1 or WP_055397695.1

18. 3-hydroxyacyl-[acyl-carrier-protein] dehydratase (n-C12:0), EC 4.2.1.59
   (R)-3-Hydroxydodecanoyl-[acyl-carrier protein] → H2O + Trans-Dodec-2-enoyl-[acyl-carrier protein]  (cytosol)

19. Enoyl-[acyl-carrier-protein] reductase (NADH) (n-C12:0), EC 2.3.1.-
   H+ + NADH + Trans-Dodec-2-enoyl-[acyl-carrier protein] → Dodecanoyl-ACP (n-C12:0ACP) + NAD+  (cytosol)
   Genes: WP_055392423.1 or WP_055393292.1

20. 3-oxoacyl-[acyl-carrier-protein] synthase (n-C14:0), EC 2.3.1.86
   Dodecanoyl-ACP (n-C12:0ACP) + H+ + Malonyl-[acyl-carrier protein] → 3-Oxotetradecanoyl-[acyl-carrier protein] + Acyl carrier protein + CO2  (cytosol)
   Genes: WP_055393547.1 or WP_055396021.1

21. 3-oxoacyl-[acyl-carrier-protein] reductase (n-C14:0), EC 2.3.1.86
   3-Oxotetradecanoyl-[acyl-carrier protein] + H+ + NADPH ⇌ (R)-3-Hydroxytetradecanoyl-[acyl-carrier protein] + NADP+  (cytosol)
   Genes: WP_055392720.1 or WP_055393423.1 or WP_055393912.1 or WP_055396000.1 or WP_055396940.1 or WP_055397457.1 or WP_055397695.1

22. 3-hydroxyacyl-[acyl-carrier-protein] dehydratase (n-C14:0), EC 4.2.1.59
   (R)-3-Hydroxytetradecanoyl-[acyl-carrier protein] → H2O + Trans-Tetradec-2-enoyl-[acyl-carrier protein]  (cytosol)

23. Enoyl-[acyl-carrier-protein] reductase (NADH) (n-C14:0), EC 2.3.1.-
   H+ + NADH + Trans-Tetradec-2-enoyl-[acyl-carrier protein] → Myristoyl-ACP (n-C14:0ACP) + NAD+  (cytosol)
   Genes: WP_055392423.1 or WP_055393292.1

24. 3-oxoacyl-[acyl-carrier-protein] synthase (n-C16:0), EC 2.3.1.86
   H+ + Malonyl-[acyl-carrier protein] + Myristoyl-ACP (n-C14:0ACP) → 3-Oxohexadecanoyl-[acyl-carrier protein] + Acyl carrier protein + CO2  (cytosol)
   Genes: WP_055393547.1 or WP_055396021.1

25. 3-oxoacyl-[acyl-carrier-protein] reductase (n-C16:0), EC 2.3.1.86
   3-Oxohexadecanoyl-[acyl-carrier protein] + H+ + NADPH ⇌ R-3-hydroxypalmitoyl-[acyl-carrier protein] + NADP+  (cytosol)
   Genes: WP_055392720.1 or WP_055393423.1 or WP_055393912.1 or WP_055396000.1 or WP_055396940.1 or WP_055397457.1 or WP_055397695.1

26. 3-hydroxyacyl-[acyl-carrier-protein] dehydratase (n-C16:0), EC 4.2.1.59
   R-3-hydroxypalmitoyl-[acyl-carrier protein] → H2O + Trans-Hexadec-2-enoyl-[acyl-carrier protein]  (cytosol)

27. Enoyl-[acyl-carrier-protein] reductase (NADH) (n-C16:0), EC 1.3.1.9
   H+ + NADH + Trans-Hexadec-2-enoyl-[acyl-carrier protein] → NAD+ + Palmitoyl-ACP (n-C16:0ACP)  (cytosol)
   Genes: WP_055392423.1 or WP_055393292.1

28. 3-oxoacyl-[acyl-carrier-protein] synthase (n-C18:0), EC 2.3.1.41
   H+ + Malonyl-[acyl-carrier protein] + Palmitoyl-ACP (n-C16:0ACP) → 3-Oxooctadecanoyl-[acyl-carrier protein] + Acyl carrier protein + CO2  (cytosol)
   Genes: WP_055393547.1 or WP_055396021.1

29. 3-oxoacyl-[acyl-carrier-protein] reductase (n-C18:0), EC 1.1.1.100
   3-Oxooctadecanoyl-[acyl-carrier protein] + H+ + NADPH ⇌ (R)-3-Hydroxyoctadecanoyl-[acyl-carrier protein] + NADP+  (cytosol)
   Genes: WP_055392720.1 or WP_055393423.1 or WP_055393912.1 or WP_055396000.1 or WP_055396940.1 or WP_055397457.1 or WP_055397695.1

30. 3-hydroxyacyl-[acyl-carrier-protein] dehydratase (n-C18:0), EC 4.2.1.61
   (R)-3-Hydroxyoctadecanoyl-[acyl-carrier protein] → H2O + Trans-octadec-2-enoyl-[acyl-carrier protein]  (cytosol)

31. Enoyl-[acyl-carrier-protein] reductase (NADH) (n-C18:0), EC 1.3.1.9
   H+ + NADH + Trans-octadec-2-enoyl-[acyl-carrier protein] → NAD+ + Octadecanoyl-ACP (n-C18:0ACP)  (cytosol)
   Genes: WP_055392423.1 or WP_055393292.1

32. Enoyl-[acyl-carrier-protein] reductase (NADPH) (n-C18:0), EC 1.3.1.10
   H+ + NADPH + Trans-octadec-2-enoyl-[acyl-carrier protein] → NADP+ + Octadecanoyl-ACP (n-C18:0ACP)  (cytosol)
   Genes: WP_055392423.1

33. Acyl-[acyl-carrier-protein] synthetase  (n-C10:0), EC 6.2.1.20
   Acyl carrier protein + ATP + Decanoate (n-C10:0) → AMP + Decanoyl-ACP (n-C10:0ACP) + Diphosphate  (cytosol)

34. Fatty-acyl-ACP hydrolase, EC 3.1.2.21
   Decanoyl-ACP (n-C10:0ACP) + H2O → Acyl carrier protein + Decanoate (n-C10:0) + H+  (cytosol)
   Genes: WP_055392576.1

35. Acyl-[acyl-carrier-protein] synthetase  (n-C8:0), EC 6.2.1.
   Acyl carrier protein + ATP + Octanoate (n-C8:0) → AMP + Octanoyl-ACP (n-C8:0ACP) + Diphosphate  (cytosol)

36. Fatty-acyl-ACP hydrolase, EC 3.1.2.21
   H2O + Octanoyl-ACP (n-C8:0ACP) → Acyl carrier protein + H+ + Octanoate (n-C8:0)  (cytosol)
   Genes: WP_055392576.1

37. Fatty-acyl-ACP hydrolase, EC 3.1.2.14
   H2O + Palmitoyl-ACP (n-C16:0ACP) → Acyl carrier protein + H+ + Hexadecanoate (n-C16:0)  (cytosol)
   Genes: WP_055392576.1

38. Enoyl-[acyl-carrier-protein] reductase (NADPH) (n-C16:0), EC 1.3.1.10
   H+ + NADPH + Trans-Hexadec-2-enoyl-[acyl-carrier protein] → NADP+ + Palmitoyl-ACP (n-C16:0ACP)  (cytosol)
   Genes: WP_055392423.1

39. Fatty-acyl-ACP hydrolase, EC 3.1.2.14
   H2O + Myristoyl-ACP (n-C14:0ACP) → Acyl carrier protein + H+ + Tetradecanoate (n-C14:0)  (cytosol)
   Genes: WP_055392576.1

40. Enoyl-[acyl-carrier-protein] reductase (NADPH) (n-C14:0), EC 2.3.1.86
   H+ + NADPH + Trans-Tetradec-2-enoyl-[acyl-carrier protein] → Myristoyl-ACP (n-C14:0ACP) + NADP+  (cytosol)
   Genes: WP_055392423.1

41. Enoyl-[acyl-carrier-protein] reductase (NADPH) (n-C12:0), EC 2.3.1.86
   H+ + NADPH + Trans-Dodec-2-enoyl-[acyl-carrier protein] → Dodecanoyl-ACP (n-C12:0ACP) + NADP+  (cytosol)
   Genes: WP_055392423.1

42. Enoyl-[acyl-carrier-protein] reductase (NADPH) (n-C10:0), EC 2.3.1.86
   H+ + NADPH + Trans-Dec-2-enoyl-[acyl-carrier protein] → Decanoyl-ACP (n-C10:0ACP) + NADP+  (cytosol)
   Genes: WP_055392423.1

43. Trans-2-decenoyl-ACP isomerase
   Trans-Dec-2-enoyl-[acyl-carrier protein] ⇌ Cis-dec-3-enoyl-[acyl-carrier protein] (n-C10:1)  (cytosol)

44. 3-oxoacyl-[acyl-carrier-protein] synthase (n-C12:1), EC 2.3.1.41
   Cis-dec-3-enoyl-[acyl-carrier protein] (n-C10:1) + H+ + Malonyl-[acyl-carrier protein] → 3-oxo-cis-dodec-5-enoyl-[acyl-carrier protein] + Acyl carrier protein + CO2  (cytosol)
   Genes: WP_055393547.1 or WP_055396021.1

45. 3-oxoacyl-[acyl-carrier-protein] reductase (n-C12:1), EC 1.1.1.100
   3-oxo-cis-dodec-5-enoyl-[acyl-carrier protein] + H+ + NADPH → (R)-3-hydroxy-cis-dodec-5-enoyl-[acyl-carrier protein] + NADP+  (cytosol)
   Genes: WP_055392720.1 or WP_055393423.1 or WP_055393912.1 or WP_055396000.1 or WP_055396940.1 or WP_055397457.1 or WP_055397695.1

46. 3-hydroxyacyl-[acyl-carrier-protein] dehydratase (n-C12:1), EC 4.2.1.61
   (R)-3-hydroxy-cis-dodec-5-enoyl-[acyl-carrier protein] → H2O + Trans-3-cis-5-dodecenoyl-[acyl-carrier protein]  (cytosol)

47. Enoyl-[acyl-carrier-protein] reductase (NADH) (n-C12:1), EC 1.3.1.9
   H+ + NADH + Trans-3-cis-5-dodecenoyl-[acyl-carrier protein] → Cis-dodec-5-enoyl-[acyl-carrier protein] (n-C12:1) + NAD+  (cytosol)
   Genes: WP_055392423.1 or WP_055393292.1

48. 3-oxoacyl-[acyl-carrier-protein] synthase (n-C14:1), EC 2.3.1.41
   Cis-dodec-5-enoyl-[acyl-carrier protein] (n-C12:1) + H+ + Malonyl-[acyl-carrier protein] → 3-oxo-cis-myristol-7-eoyl-[acyl-carrier protein] + Acyl carrier protein + CO2  (cytosol)
   Genes: WP_055393547.1 or WP_055396021.1

49. 3-oxoacyl-[acyl-carrier-protein] reductase (n-C14:1), EC 1.1.1.100
   3-oxo-cis-myristol-7-eoyl-[acyl-carrier protein] + H+ + NADPH → (R)-3-hydroxy-cis-myristol-7-eoyl-[acyl-carrier protein] + NADP+  (cytosol)
   Genes: WP_055392720.1 or WP_055393423.1 or WP_055393912.1 or WP_055396000.1 or WP_055396940.1 or WP_055397457.1 or WP_055397695.1

50. 3-hydroxyacyl-[acyl-carrier-protein] dehydratase (n-C14:1), EC 4.2.1.61
   (R)-3-hydroxy-cis-myristol-7-eoyl-[acyl-carrier protein] → H2O + Trans-3-cis-7-myristoleoyl-[acyl-carrier protein]  (cytosol)

51. Enoyl-[acyl-carrier-protein] reductase (NADH) (n-C14:1), EC 1.3.1.9
   H+ + NADH + Trans-3-cis-7-myristoleoyl-[acyl-carrier protein] → NAD+ + Cis-tetradec-7-enoyl-[acyl-carrier protein] (n-C14:1)  (cytosol)
   Genes: WP_055392423.1 or WP_055393292.1

52. 3-oxoacyl-[acyl-carrier-protein] synthase (n-C16:1), EC 2.3.1.41
   H+ + Malonyl-[acyl-carrier protein] + Cis-tetradec-7-enoyl-[acyl-carrier protein] (n-C14:1) → 3-oxo-cis-palm-9-eoyl-[acyl-carrier protein] + Acyl carrier protein + CO2  (cytosol)
   Genes: WP_055393547.1 or WP_055396021.1

53. 3-oxoacyl-[acyl-carrier-protein] reductase (n-C16:1), EC 1.1.1.100
   3-oxo-cis-palm-9-eoyl-[acyl-carrier protein] + H+ + NADPH → (R)-3-hydroxy-cis-palm-9-eoyl-[acyl-carrier protein] + NADP+  (cytosol)
   Genes: WP_055392720.1 or WP_055393423.1 or WP_055393912.1 or WP_055396000.1 or WP_055396940.1 or WP_055397457.1 or WP_055397695.1

54. 3-hydroxyacyl-[acyl-carrier-protein] dehydratase (n-C16:1), EC 4.2.1.61
   (R)-3-hydroxy-cis-palm-9-eoyl-[acyl-carrier protein] → H2O + Trans-3-cis-9-palmitoleoyl-[acyl-carrier protein]  (cytosol)

55. Enoyl-[acyl-carrier-protein] reductase (NADH) (n-C16:1), EC 1.3.1.9
   H+ + NADH + Trans-3-cis-9-palmitoleoyl-[acyl-carrier protein] → Cis-hexadec-9-enoyl-[acyl-carrier protein] (n-C16:1) + NAD+  (cytosol)
   Genes: WP_055392423.1 or WP_055393292.1

56. 3-oxoacyl-[acyl-carrier-protein] synthase (n-C18:1), EC 2.3.1.179
   H+ + Cis-hexadec-9-enoyl-[acyl-carrier protein] (n-C16:1) + Malonyl-[acyl-carrier protein] → 3-oxo-cis-vacc-11-enoyl-[acyl-carrier protein] + Acyl carrier protein + CO2  (cytosol)
   Genes: WP_055393547.1 or WP_055396021.1

57. 3-oxoacyl-[acyl-carrier-protein] reductase (n-C18:1), EC 1.1.1.100
   3-oxo-cis-vacc-11-enoyl-[acyl-carrier protein] + H+ + NADPH → (R)-3-hydroxy-cis-vacc-11-enoyl-[acyl-carrier protein] + NADP+  (cytosol)
   Genes: WP_055392720.1 or WP_055393423.1 or WP_055393912.1 or WP_055396000.1 or WP_055396940.1 or WP_055397457.1 or WP_055397695.1

58. 3-hydroxyacyl-[acyl-carrier-protein] dehydratase (n-C18:1), EC 4.2.1.61
   (R)-3-hydroxy-cis-vacc-11-enoyl-[acyl-carrier protein] → H2O + Trans-3-cis-11-vacceoyl-[acyl-carrier protein]  (cytosol)

59. Enoyl-[acyl-carrier-protein] reductase (NADH) (n-C18:1), EC 1.3.1.9
   H+ + NADH + Trans-3-cis-11-vacceoyl-[acyl-carrier protein] → NAD+ + Cis-octadec-11-enoyl-[acyl-carrier protein] (n-C18:1)  (cytosol)
   Genes: WP_055392423.1 or WP_055393292.1

60. Enoyl-[acyl-carrier-protein] reductase (NADPH) (n-C18:1), EC 1.3.1.10
   H+ + NADPH + Trans-3-cis-11-vacceoyl-[acyl-carrier protein] → NADP+ + Cis-octadec-11-enoyl-[acyl-carrier protein] (n-C18:1)  (cytosol)
   Genes: WP_055392423.1

61. Fatty-acyl-ACP hydrolase, EC 3.1.2.14
   H2O + Cis-hexadec-9-enoyl-[acyl-carrier protein] (n-C16:1) → Acyl carrier protein + H+ + Hexadecenoate (n-C16:1)  (cytosol)
   Genes: WP_055392576.1

62. Enoyl-[acyl-carrier-protein] reductase (NADPH) (n-C16:1), EC 1.3.1.10
   H+ + NADPH + Trans-3-cis-9-palmitoleoyl-[acyl-carrier protein] → Cis-hexadec-9-enoyl-[acyl-carrier protein] (n-C16:1) + NADP+  (cytosol)
   Genes: WP_055392423.1

63. Enoyl-[acyl-carrier-protein] reductase (NADPH) (n-C14:1), EC 1.3.1.10
   H+ + NADPH + Trans-3-cis-7-myristoleoyl-[acyl-carrier protein] → NADP+ + Cis-tetradec-7-enoyl-[acyl-carrier protein] (n-C14:1)  (cytosol)
   Genes: WP_055392423.1

64. Enoyl-[acyl-carrier-protein] reductase (NADPH) (n-C12:1), EC 1.3.1.10
   H+ + NADPH + Trans-3-cis-5-dodecenoyl-[acyl-carrier protein] → Cis-dodec-5-enoyl-[acyl-carrier protein] (n-C12:1) + NADP+  (cytosol)
   Genes: WP_055392423.1

65. Enoyl-[acyl-carrier-protein] reductase (NADPH) (n-C8:0), EC 2.3.1.86
   H+ + NADPH + Trans-Oct-2-enoyl-[acyl-carrier protein] → NADP+ + Octanoyl-ACP (n-C8:0ACP)  (cytosol)
   Genes: WP_055392423.1

66. Enoyl-[acyl-carrier-protein] reductase (NADPH) (n-C6:0), EC 2.3.1.86
   H+ + NADPH + Trans-Hex-2-enoyl-[acyl-carrier protein] → Hexanoyl-ACP (n-C6:0ACP) + NADP+  (cytosol)
   Genes: WP_055392423.1

67. Enoyl-[acyl-carrier-protein] reductase (NADPH) (n-C4:0), EC 2.3.1.86
   But-2-enoyl-[acyl-carrier protein] + H+ + NADPH → Butyryl-ACP (n-C4:0ACP) + NADP+  (cytosol)
   Genes: WP_055392423.1

68. D-alanine-D-alanine ligase (reversible), EC 6.3.2.4
   2 D-Alanine + ATP ⇌ ADP + D-Alanyl-D-alanine + H+ + Phosphate  (cytosol)
   Genes: WP_055393709.1

69. UDP-N-acetylmuramoyl-L-alanyl-D-glutamyl-meso-2,6-diaminopimeloyl-D-alanyl-D-alanine synthetase, EC 6.3.2.10
   D-Alanyl-D-alanine + ATP + UDP-N-acetylmuramoyl-L-alanyl-D-gamma-glutamyl-meso-2,6-diaminopimelate → ADP + H+ + Phosphate + UDP-N-acetylmuramoyl-L-alanyl-D-glutamyl-meso-2,6-diaminopimeloyl-D-alanyl-D-alanine  (cytosol)
   Genes: WP_055396928.1

70. Phospho-N-acetylmuramoyl-pentapeptide-transferase (meso-2,6-diaminopimelate), EC 2.7.8.13
   Undecaprenyl phosphate + UDP-N-acetylmuramoyl-L-alanyl-D-glutamyl-meso-2,6-diaminopimeloyl-D-alanyl-D-alanine → Undecaprenyl-diphospho-N-acetylmuramoyl-L-alanyl-D-glutamyl-meso-2,6-diaminopimeloyl-D-alanyl-D-alanine + UMP  (cytosol)
   Genes: WP_055394010.1

71. UDP-N-acetylglucosamine-N-acetylmuramyl-(pentapeptide)pyrophosphoryl-undecaprenol N-acetylglucosamine transferase, EC 2.4.1.227
   UDP-N-acetyl-D-glucosamine + Undecaprenyl-diphospho-N-acetylmuramoyl-L-alanyl-D-glutamyl-meso-2,6-diaminopimeloyl-D-alanyl-D-alanine → H+ + Undecaprenyl-diphospho-N-acetylmuramoyl-(N-acetylglucosamine)-L-ala-D-glu-meso-2,6-diaminopimeloyl-D-ala-D-ala + UDP  (cytosol)
   Genes: WP_055394004.1

72. Fatty-acid-CoA thioesterase (tetradecanoate), EC 3.1.2.2
   H2O + Tetradecanoyl-CoA (n-C14:0CoA) → CoA + H+ + Tetradecanoate (n-C14:0)  (cytosol)
   Genes: WP_055395611.1

73. Fatty-acid-CoA thioesterase (hexadecanoate), EC 3.1.2.22
   H2O + Palmitoyl-CoA (n-C16:0CoA) → CoA + H+ + Hexadecanoate (n-C16:0)  (cytosol)
   Genes: WP_055395611.1

74. Fatty-acid-CoA ligase (dodecanoate transport via vectoral Co-A coupling)
   ATP [cytosol] + CoA [cytosol] + Dodecanoate (n-C12:0) [periplasm] + H+ [periplasm] → AMP [cytosol] + Dodecanoyl-CoA (n-C12:0CoA) [cytosol] + H+ [cytosol] + Diphosphate [cytosol]

75. Fatty-acid-CoA ligase (tetradecenoate transport via vectoral Co-A coupling)
   ATP [cytosol] + CoA [cytosol] + H+ [periplasm] + Tetradecenoate (n-C14:1) [periplasm] → AMP [cytosol] + H+ [cytosol] + Diphosphate [cytosol] + Tetradecenoyl-CoA (n-C14:1CoA) [cytosol]

76. Fatty-acid-CoA ligase (hexadecenoate transport via vectoral Co-A coupling)
   ATP [cytosol] + CoA [cytosol] + H+ [periplasm] + Hexadecenoate (n-C16:1) [periplasm] → AMP [cytosol] + H+ [cytosol] + Hexadecenoyl-CoA (n-C16:1CoA) [cytosol] + Diphosphate [cytosol]

77. Fatty-acid-CoA thioesterase (hexadecenoate)
   H2O + Hexadecenoyl-CoA (n-C16:1CoA) → CoA + H+ + Hexadecenoate (n-C16:1)  (cytosol)
   Genes: WP_055395611.1

78. Fatty-acid-CoA ligase (octadecanoate transport via vectoral Co-A coupling)
   ATP [cytosol] + CoA [cytosol] + H+ [periplasm] + Octadecanoate (n-C18:0) [periplasm] → AMP [cytosol] + H+ [cytosol] + Diphosphate [cytosol] + Stearoyl-CoA (n-C18:0CoA) [cytosol]

79. Fatty-acid-CoA ligase (octadecenoate transport via vectoral Co-A coupling)
   ATP [cytosol] + CoA [cytosol] + H+ [periplasm] + Octadecenoate (n-C18:1) [periplasm] → AMP [cytosol] + H+ [cytosol] + Octadecenoyl-CoA (n-C18:1CoA) [cytosol] + Diphosphate [cytosol]

80. Glucosamine-1-phosphate N-acetyltransferase, EC 2.3.1.157
   Acetyl-CoA + D-Glucosamine 1-phosphate → N-Acetyl-D-glucosamine 1-phosphate + CoA + H+  (cytosol)
   Genes: WP_055392303.1 or WP_055392670.1

81. UDP-N-acetylglucosamine diphosphorylase, EC 2.7.7.23
   N-Acetyl-D-glucosamine 1-phosphate + H+ + UTP → Diphosphate + UDP-N-acetyl-D-glucosamine  (cytosol)
   Genes: WP_055392303.1 or WP_055392670.1

82. UDP-N-acetylglucosamine 1-carboxyvinyltransferase, EC 2.5.1.7
   Phosphoenolpyruvate + UDP-N-acetyl-D-glucosamine → Phosphate + UDP-N-acetyl-3-O-(1-carboxyvinyl)-D-glucosamine  (cytosol)
   Genes: WP_055392927.1

83. UDP-N-acetylenolpyruvoylglucosamine reductase, EC 1.3.1.98
   H+ + NADPH + UDP-N-acetyl-3-O-(1-carboxyvinyl)-D-glucosamine → NADP+ + UDP-N-acetylmuramate  (cytosol)
   Genes: WP_055393745.1

84. UDP-N-acetylmuramoyl-L-alanine synthetase, EC 6.3.2.8
   L-Alanine + ATP + UDP-N-acetylmuramate → ADP + H+ + Phosphate + UDP-N-acetylmuramoyl-L-alanine  (cytosol)
   Genes: WP_055394002.1 or WP_055397000.1

85. UDP-N-acetylmuramoyl-L-alanyl-D-glutamate synthetase, EC 6.3.2.9
   ATP + D-Glutamate + UDP-N-acetylmuramoyl-L-alanine → ADP + H+ + Phosphate + UDP-N-acetylmuramoyl-L-alanyl-D-glutamate  (cytosol)
   Genes: WP_055394008.1

86. UDP-N-acetylmuramoyl-L-alanyl-D-glutamyl-meso-2,6-diaminopimelate synthetase, EC 6.3.2.13
   Meso-2,6-Diaminoheptanedioate + ATP + UDP-N-acetylmuramoyl-L-alanyl-D-glutamate → ADP + H+ + Phosphate + UDP-N-acetylmuramoyl-L-alanyl-D-gamma-glutamyl-meso-2,6-diaminopimelate  (cytosol)
   Genes: WP_055394012.1

87. Alpha-D-glucose cytidylyltransferase, EC 2.7.7.33
   CTP + D-Glucose 1-phosphate + H+ ⇌ Diphosphate + CDP-glucose  (cytosol)

88. CDP glucose 4 6 dehydratase, EC 4.2.1.45
   CDP-glucose → H2O + CDP-4-dehydro-6-deoxy-D-glucose  (cytosol)

89. CDP 4 dehydro 6 deoxyglucose reductase
   H+ + NADH + CDP-4-dehydro-6-deoxy-D-glucose → H2O + NAD+ + CDP-4-dehydro-3-6-dideoxy-D-glucose  (cytosol)

90. CDP abequose synthase
   H+ + NADH + CDP-4-dehydro-3-6-dideoxy-D-glucose → NAD+ + CDP-abequose  (cytosol)

91. Glucose-1-phosphate thymidylyltransferase, EC 2.7.7.24
   DTTP + D-Glucose 1-phosphate + H+ → DTDPglucose + Diphosphate  (cytosol)
   Genes: WP_055394634.1

92. DTDPglucose 4,6-dehydratase, EC 4.2.1.46
   DTDPglucose → DTDP-4-dehydro-6-deoxy-D-glucose + H2O  (cytosol)
   Genes: WP_055394636.1

93. DTDP-4-dehydrorhamnose 3,5-epimerase, EC 5.1.3.13
   DTDP-4-dehydro-6-deoxy-D-glucose → DTDP-4-dehydro-6-deoxy-L-mannose  (cytosol)
   Genes: WP_055394632.1

94. DTDP-4-dehydrorhamnose reductase, EC 1.1.1.133
   DTDP-4-dehydro-6-deoxy-L-mannose + H+ + NADPH → DTDP-L-rhamnose + NADP+  (cytosol)
   Genes: WP_055394630.1

95. UTP-glucose-1-phosphate uridylyltransferase (irreversible), EC 2.7.7.9
   D-Glucose 1-phosphate + H+ + UTP → Diphosphate + UDPglucose  (cytosol)
   Genes: WP_055395623.1

96. UDPglucose 6-dehydrogenase, EC 1.1.1.22
   H2O + 2 NAD+ + UDPglucose → 3 H+ + 2 NADH + UDP-D-glucuronate  (cytosol)
   Genes: WP_055392981.1 or WP_055394646.1

97. Glutamine-fructose-6-phosphate transaminase, EC 2.6.1.16
   D-Fructose 6-phosphate + L-Glutamine → D-Glucosamine 6-phosphate + L-Glutamate  (cytosol)
   Genes: WP_055396284.1

98. Phosphoglucosamine mutase, EC 5.4.2.10
   D-Glucosamine 1-phosphate ⇌ D-Glucosamine 6-phosphate  (cytosol)

99. Glutamate racemase, EC 5.1.1.3
   D-Glutamate ⇌ L-Glutamate  (cytosol)
   Genes: WP_055394177.1

100. O-antigen Acetyl-Transferase
   Acetyl-CoA + Undecaprenyl diphosphate galactose-rhamnose-mannose-abequose → CoA + Undecaprenyl diphosphate galactose-rhamnose-mannose-abequose-acetyl  (cytosol)

101. Undecaprenyl-diphosphatase
   H2O + Undecaprenyl diphosphate → H+ + Phosphate + Undecaprenyl phosphate  (cytosol)
   Genes: WP_055396445.1

102. Undecaprenyl phosphate 4-amino-4-deoxy L-arabinose synthase
   Undecaprenyl phosphate + Uridine 5''-diphospho-{beta}-4-deoxy-4-amino-L-arabinose → Undecaprenyl phosphate-4-amino-4-deoxy-L-arabinose + UDP  (cytosol)
   Genes: WP_055392032.1

103. Undecaprenyl-diphosphatase (periplasm)
   H2O + Undecaprenyl diphosphate → H+ + Phosphate + Undecaprenyl phosphate  (extracellular space)
   Genes: WP_055396445.1

104. GDP-mannose phyrophosphatase, EC 3.6.1.21
   GDP-D-mannose + H2O → GMP + 2 H+ + D-Mannose 1-phosphate  (cytosol)
   Genes: WP_055392243.1

105. Mannose-1-phosphate guanylyltransferase (GDP), EC 2.7.7.22
   GDP + H+ + D-Mannose 1-phosphate → GDP-D-mannose + Phosphate  (cytosol)
   Genes: WP_055393927.1 or WP_055396945.1

Genes: WP_055392720.1, WP_055393423.1, WP_055393912.1, WP_055396000.1, WP_055396940.1, WP_055397457.1, WP_055397695.1, WP_055393547.1, WP_055396021.1, WP_055393709.1, WP_055392423.1, WP_055393292.1, WP_055392576.1, WP_055395611.1, WP_055392303.1, WP_055392670.1, WP_055394634.1, WP_055395623.1, WP_055392243.1, WP_055396284.1, WP_055394177.1, WP_055393927.1, WP_055396945.1, WP_055394010.1, WP_055394632.1, WP_055394630.1, WP_055394636.1, WP_055394012.1, WP_055392927.1, WP_055394004.1, WP_055394008.1, WP_055394002.1, WP_055397000.1, WP_055393745.1, WP_055396445.1, WP_055392981.1, WP_055394646.1, WP_055396928.1, WP_055392032.1